(R)-pantothenate biosynthesis in Prunus persica

Class: Cofactor biosynthesis. Proteins placed by automatic annotation (unreviewed entries).

Sub-pathway: (R)-pantoate from 3-methyl-2-oxobutanoate
Step 1 of 2: 3-methyl-2-oxobutanoate hydroxymethyltransferase (EC 2.1.2.11). Genes: PRUPE_2G177600 (M5X1Q5)
  (6R)-5,10-methylene-5,6,7,8-tetrahydrofolate + 3-methyl-2-oxobutanoate + H2O = 2-dehydropantoate + (6S)-5,6,7,8-tetrahydrofolate [RHEA:11824]

Sub-pathway: (R)-pantothenate from (R)-pantoate and beta-alanine
Step 1 of 1: pantoate--beta-alanine ligase (AMP-forming) (EC 6.3.2.1). Genes: PRUPE_8G204600 (M5VKJ0)
  (R)-pantoate + beta-alanine + ATP = (R)-pantothenate + AMP + diphosphate + H(+) [RHEA:10912]
